Urea cycle in Pelistega indica

Class: Nitrogen metabolism. Proteins placed by automatic annotation (unreviewed entries).

Sub-pathway: L-ornithine and urea from L-arginine
Step 1 of 1: arginase (EC 3.5.3.1). Genes: V757_08675 (V8G195)
  L-arginine + H2O = urea + L-ornithine [RHEA:20569]
